# Cldn12
Organism: Mus musculus (translated from human by orthology)
Identifier: Q9ET43
Protein name: Claudin-12

Regulation collected from pathway and interaction resources:
Cd81 (CD81 antigen) acts on Cldn12 [Cellinker; PMID 20375010]
Binding partners, no direction known: Strn4 [HPRD, SPIKE; PMID 16169070]